2763672.3 (emmamglass/ProbioticsAndWomensHealth): Folate biosynthesis
Organism: Simiaoa sunii
11 reactions and 12 genes.
The model file names no subsystems; reactions are grouped by the subsystem or pathway that their identifiers have in BiGG, VMH, KEGG or MetaCyc, so a group may be only a fragment of its pathway.
Gene identifiers with a prefix, such as thf:MA03_06625, appear to be sequence matches in KEGG and can belong to other species.

- H2O + GTP -> 8-amino-2,12,12-trihydroxy-4,4a,5a,6,9,10,11,11a,12,12a-decahydro-[1,3,2]dioxaphosphinino[4',5':5,6]pyrano[3,2-g]pteridine 2-oxide + PPi + H+ in the cytosol. Molybdenum Cofactor Biosynthesis Protein 1 (EC 4.1.99.18), encoded by thf:MA03_06625 or ast:Asulf_02271 or cbei:LF65_03645 or cbei:LF65_02158.
- H2O + GTP -> Formamidopyrimidine nucleoside triphosphate + H+ in the cytosol. Gtp 8,9-Hydrolase (EC 3.5.4.16), encoded by blab:EYS05_15360.
- H2O + Formamidopyrimidine nucleoside triphosphate <-> 2,5-Diaminopyrimidine nucleoside triphosphate + Formate + H+ in the cytosol. Formamidopyrimidine Nucleoside Triphosphate Amidohydrolase (EC 3.5.4.16), encoded by blab:EYS05_15360.
- 2,5-Diaminopyrimidine nucleoside triphosphate <-> 2,5-Diamino-6-(5'-triphosphoryl-3',4'-trihydroxy-2'-oxopentyl)- amino-4-oxopyrimidine in the cytosol. 2,5-Diaminopyrimidine Nucleoside Triphosphate Mutase (EC 3.5.4.16), encoded by blab:EYS05_15360.
- 2,5-Diamino-6-(5'-triphosphoryl-3',4'-trihydroxy-2'-oxopentyl)- amino-4-oxopyrimidine -> 7,8-Dihydroneopterin 3'-triphosphate + H2O in the cytosol. 2-Amino-4-Hydroxy-6-(Erythro-1,2,3-Trihydroxypropyl) Dihydropteridine Triphosphate Hydrolase (EC 3.5.4.16), encoded by blab:EYS05_15360.
- Dihydroneopterin <-> Glycolaldehyde + 6-hydroxymethyl dihydropterin in the cytosol. Dihydroneopterin Aldolase (EC 4.1.2.25), encoded by mfun:GXM21_05475.
- 6-hydroxymethyl dihydropterin + ABEE <-> H2O + Dihydropteroate in the cytosol. 2-Amino-4-hydroxy-6-hydroxymethyl-7,8-dihydropteridine:4- (EC 2.5.1.15), encoded by amic:Ami3637_00970.
- Dihydropteroate + ATP + L-Glutamate -> Dihydrofolate + ADP + Phosphate + H+ in the cytosol. 7,8-dihydrofolate synthetase (EC 6.3.2.12, 6.3.2.17), encoded by bhu:bhn_I0687 or bpro:PMF13cell1_02143 or erm:EYR00_09860 or marc:AR505_0729.
- ATP + 6-hydroxymethyl dihydropterin <-> AMP + 2 H+ + 2-Amino-4-hydroxy-6-hydroxymethyl-7-8-dihydropteridinediphosphate in the cytosol. 2-amino-4-hydroxy-6-hydroxymethyldihydropteridine diphosphokinase (EC 2.7.6.3), encoded by mfun:GXM21_05475.
- ABEE + 2-Amino-4-hydroxy-6-hydroxymethyl-7-8-dihydropteridinediphosphate -> PPi + Dihydropteroate in the cytosol. (2-amino-4-hydroxy-7,8-dihydropteridin-6-yl)methyl-diphosphate:4-aminobenzoate 2-amino-4-hydroxydihydropteridine-6-methenyltransferase (EC 2.5.1.15), encoded by amic:Ami3637_00970.
- L-Glutamine + Chorismate <-> ADC + L-Glutamate in the cytosol. Aminodeoxychorismate Synthase (EC 2.6.1.85), encoded by hco:LOKO_02855.

Genes: thf:MA03_06625, ast:Asulf_02271, cbei:LF65_03645, cbei:LF65_02158, bhu:bhn_I0687, bpro:PMF13cell1_02143, erm:EYR00_09860, marc:AR505_0729, amic:Ami3637_00970, blab:EYS05_15360, mfun:GXM21_05475, hco:LOKO_02855